A KEGG organism pathway
Organism: Pyxicephalus adspersus (African bullfrog) (Eukaryotes > Animals > Amphibians > Anura)
The steps and any description are KEGG's general ones. This genome's genes are matched to them by orthology.
Only part of this genome's gene assignments is listed here.

[Interactions and regulation (reference wiring, genes placed by orthology)]
* Key: -> activation, -| inhibition, => induced expression, =| repressed expression, --- binding, -+- dissociation, ..> indirect effect, -/- lost interaction, ... state change.
* PTCH1 -| SMO
* SMURF2 -> PTCH1
* STK36 -| SUFU
* GRK6 group (GRK6, GRK4, GRK5, 140323037 [GRK4_5_6]) -> SMO (phosphorylation)
* PRKACA/PRKACB -> SMO (phosphorylation)
* CSNK1A1/CSNK1G1/CSNK1G3 -> SMO (phosphorylation)

[Genes]
* GSK3B (140321686): glycogen synthase kinase 3 beta [K03083; EC 2.7.11.26]
* SKP1 (140323569): S-phase kinase-associated protein 1 [K03094]
* CUL1 (140331325): cullin 1 [K03347]
* FBXW11 (140323588): F-box and WD-40 domain protein 1/11 [K03362]
* BTRC (140340040): F-box and WD-40 domain protein 1/11 [K03362]
* RBX1 (140336813): E3 ubiquitin-protein ligase RBX1 [K03868; EC 2.3.2.32]
* CUL3 (140329736): cullin 3 [K03869]
* PRKACA (140323007): protein kinase A [K04345; EC 2.7.11.11]
* PRKACB (140336444): protein kinase A [K04345; EC 2.7.11.11]
* BMP4 (140342138): (RefSeq) bone morphogenetic protein 4 [K04662]
* SMURF2 (140332870): E3 ubiquitin ligase SMURF1/2 [K04678; EC 2.3.2.26]
* PTCH1 (140333356): patched 1 [K06225]
* SMO (140324214): smoothened [K06226]
* STK36 (140334768): fused [K06228; EC 2.7.11.1]
* SUFU (140339301): suppressor of fused [K06229]
* 140323037: G protein-coupled receptor kinase [K08291; EC 2.7.11.16]
* GRK6 (140323709): G protein-coupled receptor kinase [K08291; EC 2.7.11.16]
* GRK4 (140327226): G protein-coupled receptor kinase [K08291; EC 2.7.11.16]
* GRK5 (140339481): G protein-coupled receptor kinase [K08291; EC 2.7.11.16]
* CSNK1A1 (140323687): casein kinase 1, alpha [K08957; EC 2.7.11.1]
* CSNK1G1 (140324372): casein kinase 1, gamma [K08958; EC 2.7.11.1]
* CSNK1G3 (140333977): casein kinase 1, gamma [K08958; EC 2.7.11.1]
* EN2 (140332168): homeobox protein engrailed [K09319]
* EN1 (140334523): homeobox protein engrailed [K09319]
* SPOP (140333211): speckle-type POZ protein [K10523]
* SPOPL (140335481): speckle-type POZ protein [K10523]
* DISP1 (140329570): protein dispatched 1 [K24680]

Name of this pathway: Hedgehog signaling pathway - fly - Pyxicephalus adspersus (African bullfrog)
KEGG pathway pads04341
Class: Environmental Information Processing > Signal transduction

Hedgehog (Hh) signaling plays essential roles in embryonic development and adult tissue homeostasis. It is first elucidated by genetic studies in Drosophila and the core of the Hh signaling pathway is conserved in evolution. The Hh signaling components include an important complex composed of Cos2, Fu, SuFu and Ci. In the absence of Hh, Ptc inhibits Smo and the complex promotes the formation of the Ci's repressor form CiR. In the presentation of Hh, binding Hh to Ptc relieves Smo repression, which results in Ci's activation and then the increased transcription of Hh target genes in the nucleus.
